Mouse-GEM: Drug metabolism (part 1 of 4)
Organism: Mus musculus
572 reactions and 60 genes.

1. uptake of 1-OH-midazolam-glucuronide into hepatocytes
   1'-OH-midazolam-glucuronide [extracellular] <-> 1'-OH-midazolam-glucuronide [cytosol]
   Evidence: PMID 17498391

2. 1HMDGLUCitr
   1'-OH-midazolam-glucuronide [endoplasmic reticulum] <-> 1'-OH-midazolam-glucuronide [cytosol]

3. enoyl-CoA hydratase, EC 1.3.99.-, 4.2.1.17, 1.1.1.211, 2.3.1.16
   2 CoA + 2 FAD + 2 H2O + 2 NAD+ + 3'-S-hydroxy-pravastatin-CoA -> 2 acetyl-CoA + 2 FADH2 + 2 H+ + 2 NADH + O2 + 3'-S-hydroxy-pravastatin-tetranor-CoA  (mitochondria)
   Genes: Acadvl or Hadha or Hadhb
   Evidence: PMID 1680649

4. 3HPVSTETCOAitm
   3'-S-hydroxy-pravastatin-tetranor-CoA [mitochondria] <-> 3'-S-hydroxy-pravastatin-tetranor-CoA [cytosol]

5. 3HPVSTETCOAitx
   3'-S-hydroxy-pravastatin-tetranor-CoA [peroxisome] <-> 3'-S-hydroxy-pravastatin-tetranor-CoA [cytosol]

6. 3HPVSTEThc
   H2O + 3'-S-hydroxy-pravastatin-tetranor-CoA -> CoA + H+ + 3'-S-hydroxy-pravastatin-tetranor  (cytosol)

7. efflux of 3-S-hydroxy-pravastatin-tetranor into bile
   ATP [cytosol] + H2O [cytosol] + 3'-S-hydroxy-pravastatin-tetranor [cytosol] -> ADP [cytosol] + H+ [cytosol] + Pi [cytosol] + 3'-S-hydroxy-pravastatin-tetranor [extracellular]
   Genes: Abcc2 or Abcb11 or Abcg2
   Evidence: PMID 16714062, 17177112

8. exit of 3-S-hydroxy-pravastatin-tetranor into hepatic vein
   3'-S-hydroxy-pravastatin-tetranor [cytosol] <-> 3'-S-hydroxy-pravastatin-tetranor [extracellular]
   Evidence: PMID 1680649, 11192473, 9804052, 16714062, 18563955

9. formation of 3-methoxy-acetaminophen in hepatocytes
   SAM + 3-hydroxy-acetaminophen -> H+ + SAH + 3-methoxy-acetaminophen  (cytosol)
   Evidence: PMID 6705983, 3936286, 12418493

10. sulphation of 3-methoxy-acetaminophen in hepatocytes
   PAPS + SAH + 3-methoxy-acetaminophen -> PAP + SAM + sulphate-conjugate-3-methoxy-acetaminophen  (cytosol)
   Evidence: PMID 1026559, 11215692

11. PAPitr
   PAP [endoplasmic reticulum] <-> PAP [cytosol]

12. efflux of sulphate-conjugate-3-methoxy-acetaminophen into hepatic vein
   ATP [cytosol] + H2O [cytosol] + sulphate-conjugate-3-methoxy-acetaminophen [cytosol] -> ADP [cytosol] + H+ [cytosol] + Pi [cytosol] + sulphate-conjugate-3-methoxy-acetaminophen [extracellular]
   Evidence: PMID 1026559, 11215692

13. 3MEACMPitr
   3-methoxy-acetaminophen [cytosol] <-> 3-methoxy-acetaminophen [endoplasmic reticulum]

14. glucuronidation of 3-methoxy-acetaminophen in hepatocytes, EC 2.4.1.17
   SAH + UDP-glucuronate + 3-methoxy-acetaminophen -> SAM + UDP + glucuronide-conjugate of 3-methoxy-acetaminophen  (endoplasmic reticulum)
   Genes: Ugt1a6a or Ugt1a6b or Ugt1a9 or Ugt1a1
   Evidence: PMID 1026559, 11215692

15. GLC3MEACPitr
   glucuronide-conjugate of 3-methoxy-acetaminophen [cytosol] <-> glucuronide-conjugate of 3-methoxy-acetaminophen [endoplasmic reticulum]

16. efflux of 3-OH-acetaminophen into hepatic vein
   ATP [cytosol] + H2O [cytosol] + 3-hydroxy-acetaminophen [cytosol] -> ADP [cytosol] + H+ [cytosol] + Pi [cytosol] + 3-hydroxy-acetaminophen [extracellular]
   Evidence: PMID 1026559, 11215692

17. cytochrome P450 (3-alpha-iso-pravastatin), EC 1.14.13.-
   H+ + NADPH + O2 + 3-alpha-iso-pravastatin -> H2O + NADP+ + 5,6-epoxy-3-alpha-iso-pravastatin  (endoplasmic reticulum)
   Genes: Cyp3a13
   Evidence: PMID 9929499, 1680649, 9804052, 11192474

18. 56EPPVSitr
   5,6-epoxy-3-alpha-iso-pravastatin [endoplasmic reticulum] <-> 5,6-epoxy-3-alpha-iso-pravastatin [cytosol]

19. efflux of 5,6-epoxy-3-alpha-iso-pravastatin into bile
   ATP [cytosol] + H2O [cytosol] + 5,6-epoxy-3-alpha-iso-pravastatin [cytosol] -> ADP [cytosol] + H+ [cytosol] + Pi [cytosol] + 5,6-epoxy-3-alpha-iso-pravastatin [extracellular]
   Genes: Abcc2 or Abcb11 or Abcg2
   Evidence: PMID 16714062, 17177112

20. exit of 5,6-epoxy-3-alpha-iso-pravastatin into hepatic vein
   5,6-epoxy-3-alpha-iso-pravastatin [cytosol] <-> 5,6-epoxy-3-alpha-iso-pravastatin [extracellular]
   Evidence: PMID 1680649, 11192473, 9804052, 16714062, 18563955

21. excretion of 5-hydroxy-fluvastatin-glucuronide
   5-hydroxy-fluvastatin-glucuronide [cytosol] <-> 5-hydroxy-fluvastatin-glucuronide [extracellular]
   Evidence: PMID 8104114, 11368292

22. conversion of 6-beta-carboxy simvastatin lactone to acid form, EC 3.1.1.2
   H2O + 6'-beta-carboxy-simvastatin-lactone form -> H+ + 6'-beta-carboxy-simvastatin-acid form  (cytosol)
   Genes: Pon3
   Evidence: PMID 1976071, 9321523

23. efflux of 6-beta-carboxy-simvastatin-acid form into bile
   ATP [cytosol] + H2O [cytosol] + 6'-beta-carboxy-simvastatin-acid form [cytosol] -> ADP [cytosol] + H+ [cytosol] + Pi [cytosol] + 6'-beta-carboxy-simvastatin-acid form [extracellular]
   Evidence: PMID 19482594, 16321621, 15497697
   Note: ISBN:9780071769396

24. uptake of 6-beta-hydroxy-lovastatin by hepatocytes
   6'-beta-hydroxy-lovastatin lactone form [extracellular] <-> 6'-beta-hydroxy-lovastatin lactone form [cytosol]
   Evidence: PMID 16714062, 19785645

25. conversion of lactone form of 6-beta-hydroxy-lovastatin to acid form, EC 3.1.1.2
   H2O + 6'-beta-hydroxy-lovastatin lactone form -> H+ + 6'-beta-hydroxy-lovastatin-acid form  (cytosol)
   Genes: Pon3
   Evidence: PMID 7905377

26. acid catalyzed rearrangement of 6-beta-hydroxy-lovastatin-acid form
   6'-beta-hydroxy-lovastatin-acid form -> 3'-hydroxy-iso-delta-4',5'-hydroxy acid form of lovastatin  (cytosol)
   Evidence: PMID 7905377

27. release of 3-hydroxy-iso-delta-4,5-hydroxy acid form of lovastatin into bile
   ATP [cytosol] + H2O [cytosol] + 3'-hydroxy-iso-delta-4',5'-hydroxy acid form of lovastatin [cytosol] -> ADP [cytosol] + H+ [cytosol] + Pi [cytosol] + 3'-hydroxy-iso-delta-4',5'-hydroxy acid form of lovastatin [extracellular]
   Genes: Abcb1a

28. 6HLVSTACIDitr
   6'-beta-hydroxy-lovastatin-acid form [endoplasmic reticulum] <-> 6'-beta-hydroxy-lovastatin-acid form [cytosol]

29. 6HLVSTitr
   6'-beta-hydroxy-lovastatin lactone form [endoplasmic reticulum] <-> 6'-beta-hydroxy-lovastatin lactone form [cytosol]

30. conversion of 6-beta-hydroxy-methyl simvastatin lactone to acid form, EC 3.1.1.2
   H2O + 6'-beta-hydroxy-methyl-simvastatin-lactone form -> H+ + 6'-beta-hydroxy-methyl-simvastatin-acid form  (cytosol)
   Genes: Pon3
   Evidence: PMID 1976071, 9321523

31. efflux of 6-beta-hydroxy-methyl-simvastatin-acid into bile
   ATP [cytosol] + H2O [cytosol] + 6'-beta-hydroxy-methyl-simvastatin-acid form [cytosol] -> ADP [cytosol] + H+ [cytosol] + Pi [cytosol] + 6'-beta-hydroxy-methyl-simvastatin-acid form [extracellular]
   Evidence: PMID 19482594, 16321621, 15497697
   Note: ISBN:9780071769396

32. uptake of 6-exomethylene-lovastatin by hepatocytes
   6'-exomethylene-lovastatin lactone form [extracellular] <-> 6'-exomethylene-lovastatin lactone form [cytosol]
   Evidence: PMID 16714062, 19785645

33. conversion of lactone form of 6-exomethylene-lovastatin to acid form, EC 3.1.1.2
   H2O + 6'-exomethylene-lovastatin lactone form -> H+ + 6'-exomethylene-lovastatin-acid form  (cytosol)
   Genes: Pon3
   Evidence: PMID 9929499, 15772423, 1929403

34. release of 6-exomethylene-lovastatin-acid form into bile
   ATP [cytosol] + H2O [cytosol] + 6'-exomethylene-lovastatin-acid form [cytosol] -> ADP [cytosol] + H+ [cytosol] + Pi [cytosol] + 6'-exomethylene-lovastatin-acid form [extracellular]
   Genes: Abcb1a

35. 6MELVACIDitr
   6'-exomethylene-lovastatin-acid form [endoplasmic reticulum] <-> 6'-exomethylene-lovastatin-acid form [cytosol]

36. 6MELVSTitr
   6'-exomethylene-lovastatin lactone form [endoplasmic reticulum] <-> 6'-exomethylene-lovastatin lactone form [cytosol]

37. excretion of 6-hydroxy-fluvastatin-glucuronide
   6-hydroxy-fluvastatin-glucuronide [cytosol] <-> 6-hydroxy-fluvastatin-glucuronide [extracellular]
   Evidence: PMID 8104114, 11368292

38. efflux of 6-hydroxy-fluvastatin into bile for excretion into faeces
   ATP [cytosol] + H2O [cytosol] + 6-hydroxy-fluvastatin [cytosol] -> ADP [cytosol] + H+ [cytosol] + Pi [cytosol] + 6-hydroxy-fluvastatin [extracellular]
   Evidence: PMID 16046661, 16026004, 11368292
   Note: ISBN:9780071769396

39. cytochrome P450 (3-alpha-iso-pravastatin), EC 1.14.13.-
   H+ + NADPH + O2 + 3-alpha-iso-pravastatin -> H2O + NADP+ + 7-hydroxy-3-alpha-iso-pravastatin  (endoplasmic reticulum)
   Genes: Cyp3a13
   Evidence: PMID 9929499, 1680649, 9804052, 11192474

40. 7HPVSitr
   7-hydroxy-3-alpha-iso-pravastatin [endoplasmic reticulum] <-> 7-hydroxy-3-alpha-iso-pravastatin [cytosol]

41. efflux of 7-hydroxy-3-alpha-iso-pravastatin into bile
   ATP [cytosol] + H2O [cytosol] + 7-hydroxy-3-alpha-iso-pravastatin [cytosol] -> ADP [cytosol] + H+ [cytosol] + Pi [cytosol] + 7-hydroxy-3-alpha-iso-pravastatin [extracellular]
   Genes: Abcc2 or Abcb11 or Abcg2
   Evidence: PMID 16714062, 17177112

42. exit of 7-hydroxy-3-alpha-iso-pravastatin into hepatic vein
   7-hydroxy-3-alpha-iso-pravastatin [cytosol] <-> 7-hydroxy-3-alpha-iso-pravastatin [extracellular]
   Evidence: PMID 1680649, 11192473, 9804052, 16714062, 18563955

43. uptake of allopurinol by the enterocytes
   H+ [extracellular] + allopurinol [extracellular] -> H+ [cytosol] + allopurinol [cytosol]
   Evidence: PMID 17655371

44. oxidation of allopurinol to oxypurinol in hepatocytes, EC 1.17.3.2, 1.2.3.1
   H2O + O2 + allopurinol -> H2O2 + oxypurinol  (cytosol)
   Genes: Aox1 or Xdh
   Evidence: PMID 17655371

45. conjugation of oxypurinol to oxypurinol-1-riboside
   oxypurinol + udp-ribose -> H+ + UDP + oxypurinol-1-riboside  (cytosol)
   Evidence: PMID 17655371
   Note: ISBN:9780748760114

46. release of oxypurinol-1-riboside into hepatic vein
   oxypurinol-1-riboside [cytosol] <-> oxypurinol-1-riboside [extracellular]
   Evidence: PMID 17655371

47. conjugation of oxypurinol to oxypurinol-7-riboside
   oxypurinol + udp-ribose -> H+ + UDP + oxypurinol-7-riboside  (cytosol)
   Evidence: PMID 17655371
   Note: ISBN:9780748760114

48. release of oxypurinol-7-riboside into hepatic vein
   oxypurinol-7-riboside [cytosol] <-> oxypurinol-7-riboside [extracellular]
   Evidence: PMID 17655371

49. uptake of oxypurinol by hepatocytes
   oxypurinol [extracellular] <-> oxypurinol [cytosol]
   Genes: Slc22a7
   Evidence: PMID 17655371

50. release of oxypurinol into portal blood
   H+ [cytosol] + oxypurinol [cytosol] <-> H+ [extracellular] + oxypurinol [extracellular]
   Evidence: PMID 17655371

51. uptake of allopurinol by the hepatocytes
   allopurinol [extracellular] <-> allopurinol [cytosol]
   Genes: Slc22a7
   Evidence: PMID 17655371

52. uptake of allopurinol by the enterocytes
   Na+ [extracellular] + allopurinol [extracellular] -> Na+ [cytosol] + allopurinol [cytosol]
   Genes: Slc28a2 or Slc28a2b
   Evidence: PMID 14625347, 17722647

53. efflux of AM1Ac-cyclosporine into hepatic vein
   AM1Ac (cyclosporine) [cytosol] <-> AM1Ac (cyclosporine) [extracellular]
   Evidence: PMID 1788988, 8361996, 8595701, 3276417
   Note: https://link.springer.com/chapter/10.1007/978-1-4419-0840-7_2

54. efflux of AM1c-glucuronide into bile
   ATP [cytosol] + H2O [cytosol] + AM1c-glucuronide (cyclosporine) [cytosol] -> ADP [cytosol] + H+ [cytosol] + Pi [cytosol] + AM1c-glucuronide (cyclosporine) [extracellular]
   Evidence: PMID 8361996, 8595701, 3276417, 1788988
   Note: https://link.springer.com/chapter/10.1007/978-1-4419-0840-7_2

55. release of S-carboxy ibuprofen glucuronide into hepatic vein
   S-carboxy ibuprofen glucuronide [cytosol] <-> S-carboxy ibuprofen glucuronide [extracellular]
   Evidence: PMID 9515184

56. hydrolysis of cerivastatin-M31 (lactone) to M23
   H2O + cerivastatin-M31 -> H+ + cerivastatin-M23  (cytosol)
   Evidence: PMID 9172950, 11950779, 15801541

57. efflux of cerivastatin-M23 into bile, EC 7.6.2.2
   ATP [cytosol] + H2O [cytosol] + cerivastatin-M23 [cytosol] -> ADP [cytosol] + H+ [cytosol] + Pi [cytosol] + cerivastatin-M23 [extracellular]
   Genes: Abcg2
   Note: https://link.springer.com/chapter/10.1007/978-1-4419-0840-7_2

58. exit of cerivastatin-M23 into hepatic vein
   cerivastatin-M23 [cytosol] <-> cerivastatin-M23 [extracellular]
   Evidence: PMID 10976657

59. exit of deoxy-fluvastatin-dinor into hepatic vein for excretion in urine
   deoxy-fluvastatin-dinor [cytosol] <-> deoxy-fluvastatin-dinor [extracellular]
   Evidence: PMID 8104114, 11368292

60. efflux of N-desisopropyl-fluvastatin into bile for excretion into faeces
   ATP [cytosol] + H2O [cytosol] + N-desisopropyl-fluvastatin [cytosol] -> ADP [cytosol] + H+ [cytosol] + Pi [cytosol] + N-desisopropyl-fluvastatin [extracellular]
   Evidence: PMID 16046661, 16026004, 11368292
   Note: ISBN:9780071769396

61. efflux of 31-O-Desmethyl,19-Hydroxy,37, 39-Epoxy-tacrolimus into bile
   ATP [cytosol] + H2O [cytosol] + 31-O-Desmethyl,19-Hydroxy,37, 39-Epoxy-tacrolimus [cytosol] -> ADP [cytosol] + H+ [cytosol] + Pi [cytosol] + 31-O-Desmethyl,19-Hydroxy,37, 39-Epoxy-tacrolimus [extracellular]
   Evidence: PMID 10348790, 17965516, 12190331, 7534100

62. exit of 31-O-Desmethyl,19-Hydroxy,37, 39-Epoxy-tacrolimus into hepatic vein
   31-O-Desmethyl,19-Hydroxy,37, 39-Epoxy-tacrolimus [cytosol] -> 31-O-Desmethyl,19-Hydroxy,37, 39-Epoxy-tacrolimus [extracellular]
   Evidence: PMID 10348790, 17965516, 12190331, 7534100

63. excretion of des-isopropyl-dihydro-fluvastatin...
   des-isopropyl-dihydro-fluvastatin-tetranor-glucuronide [cytosol] <-> des-isopropyl-dihydro-fluvastatin-tetranor-glucuronide [extracellular]
   Evidence: PMID 8104114, 11368292

64. excretion of des-isopropyl-dihydro-fluvastatin-tetranor
   des-isopropyl-dihydro-fluvastatin-tetranor [cytosol] <-> des-isopropyl-dihydro-fluvastatin-tetranor [extracellular]
   Evidence: PMID 8104114, 11368292

65. efflux of glucuronide-conjugate of 3-methoxy-acetaminophen into hepatic vein
   ATP [cytosol] + H2O [cytosol] + glucuronide-conjugate of 3-methoxy-acetaminophen [cytosol] -> ADP [cytosol] + H+ [cytosol] + Pi [cytosol] + glucuronide-conjugate of 3-methoxy-acetaminophen [extracellular]
   Evidence: PMID 1026559, 11215692

66. efflux of glucuronide-thiomethyl-acetaminophen conjugate into hepatic vein
   ATP [cytosol] + H2O [cytosol] + glucuronide-thiomethyl-acetaminophen conjugate [cytosol] -> ADP [cytosol] + H+ [cytosol] + Pi [cytosol] + glucuronide-thiomethyl-acetaminophen conjugate [extracellular]
   Evidence: PMID 1026559, 11215692

67. uptake of ibuprofen-R into hepatocytes
   urate [cytosol] + ibuprofen-R [extracellular] <-> urate [extracellular] + ibuprofen-R [cytosol]
   Evidence: PMID 9918568, 21389119, 10462545, 18309312, 12883891

68. uptake of ibuprofen-S into hepatocytes
   urate [cytosol] + ibuprofen-S [extracellular] <-> urate [extracellular] + ibuprofen-S [cytosol]
   Evidence: PMID 9918568, 21389119, 10462545, 18309312, 12883891

69. biliary excretion of ibuprofen from hepatocytes
   ATP [cytosol] + H2O [cytosol] + ibuprofen-S [cytosol] -> ADP [cytosol] + H+ [cytosol] + Pi [cytosol] + ibuprofen-S [extracellular]
   Evidence: PMID 20032540

70. passive diffusion of ibuprofen_S
   ibuprofen-S [extracellular] <-> ibuprofen-S [cytosol]
   Evidence: PMID 20726987

71. IBUP_Sitr
   ibuprofen-S [cytosol] <-> ibuprofen-S [endoplasmic reticulum]

72. glucuronidation of ibuprofen in hepatocytes, EC 2.4.1.17
   UDP-glucuronate + ibuprofen-S -> UDP + ibuprofen acyl glucuronide  (endoplasmic reticulum)
   Genes: Ugt2b1 or Ugt1a9 or Ugt1a2
   Evidence: PMID 21862693, 11154740, 10836148, 20926620

73. IBUPGLUCitr
   ibuprofen acyl glucuronide [endoplasmic reticulum] <-> ibuprofen acyl glucuronide [cytosol]

74. uptake of ibuprofen acyl glucuronide into hepatocytes
   ibuprofen acyl glucuronide [extracellular] <-> ibuprofen acyl glucuronide [cytosol]

75. release of iboprofen acyl glucuronides into the portal blood
   ATP [cytosol] + H2O [cytosol] + ibuprofen acyl glucuronide [cytosol] -> ADP [cytosol] + H+ [cytosol] + Pi [cytosol] + ibuprofen acyl glucuronide [extracellular]
   Evidence: PMID 19889793

76. oxidation of S-ibuprofen to 1-hydroxy ibuprofen, EC 1.14.13.-
   H+ + NADPH + O2 + ibuprofen-S -> 1-hydroxy S-ibuprofen + H2O + NADP+  (endoplasmic reticulum)
   Genes: Cyp2c29 or Cyp2c38 or Cyp2c39 or Cyp2c65 or Cyp2c66
   Evidence: PMID 12296989

77. glucuronidation of 1-hydroxy ibuprofen, EC 2.4.1.17
   1-hydroxy S-ibuprofen + UDP-glucuronate -> 1-hydroxy S-ibuprofen-glucuronide + UDP  (endoplasmic reticulum)
   Genes: Ugt2b1 or Ugt1a9 or Ugt1a2
   Evidence: PMID 9515184

78. 1HIBUPGLUitr
   1-hydroxy S-ibuprofen-glucuronide [endoplasmic reticulum] <-> 1-hydroxy S-ibuprofen-glucuronide [cytosol]

79. release of 1-hydroxy S-ibuprofen-glucuronide into hepatic vein
   1-hydroxy S-ibuprofen-glucuronide [cytosol] <-> 1-hydroxy S-ibuprofen-glucuronide [extracellular]
   Evidence: PMID 9515184

80. 1HIBUP_Sitr
   1-hydroxy S-ibuprofen [endoplasmic reticulum] <-> 1-hydroxy S-ibuprofen [cytosol]

81. release of 1-hydroxy-ibuprofen into hepatic vein
   1-hydroxy S-ibuprofen [cytosol] <-> 1-hydroxy S-ibuprofen [extracellular]
   Evidence: PMID 9515184

82. oxidation of S-ibuprofen to 2-hydroxy-ibuprofen in heaptocytes, EC 1.14.13.-, 1.14.14.1
   H+ + NADPH + O2 + ibuprofen-S -> H2O + NADP+ + 2-hydroxy-S-ibuprofen  (endoplasmic reticulum)
   Genes: Cyp2c29 or Cyp2c38 or Cyp2c39 or Cyp2c65 or Cyp2c66 or Cyp3a13
   Evidence: PMID 9296349, 12296989, 18787056

83. glucuronidation of S-2-hydroxy ibuprofen, EC 2.4.1.17
   UDP-glucuronate + 2-hydroxy-S-ibuprofen -> UDP + 2-hydroxy S-ibuprofen-glucuronide  (endoplasmic reticulum)
   Genes: Ugt2b1 or Ugt1a9 or Ugt1a2
   Evidence: PMID 9515184

84. 2HIBUPGLUC_Sitr
   2-hydroxy S-ibuprofen-glucuronide [endoplasmic reticulum] <-> 2-hydroxy S-ibuprofen-glucuronide [cytosol]

85. release of 2-hydroxy S-ibuprofen-glucuronide into hepatic vein
   2-hydroxy S-ibuprofen-glucuronide [cytosol] <-> 2-hydroxy S-ibuprofen-glucuronide [extracellular]
   Evidence: PMID 9515184

86. 2HIBUP_Sitr
   2-hydroxy-S-ibuprofen [endoplasmic reticulum] <-> 2-hydroxy-S-ibuprofen [cytosol]

87. release of S-2-hydroxy-ibuprofen into hepatic vein
   2-hydroxy-S-ibuprofen [cytosol] <-> 2-hydroxy-S-ibuprofen [extracellular]
   Evidence: PMID 9515184

88. oxidation of S-ibuprofen to 3-hydroxy-ibuprofen in heaptocytes, EC 1.14.13.-, 1.14.14.1
   H+ + NADPH + O2 + ibuprofen-S -> H2O + NADP+ + 3-hydroxy S-ibuprofen  (endoplasmic reticulum)
   Genes: Cyp2c29 or Cyp2c38 or Cyp2c39 or Cyp2c65 or Cyp2c66 or Cyp3a13
   Evidence: PMID 9296349, 18787056

89. glucuronidation of S-3-hydroxy ibuprofen, EC 2.4.1.17
   UDP-glucuronate + 3-hydroxy S-ibuprofen -> UDP + 3-hydroxy S-ibuprofen-glucuronide  (endoplasmic reticulum)
   Genes: Ugt2b1 or Ugt1a9 or Ugt1a2
   Evidence: PMID 9515184

90. 3HIBUPGLUC_Sitr
   3-hydroxy S-ibuprofen-glucuronide [endoplasmic reticulum] <-> 3-hydroxy S-ibuprofen-glucuronide [cytosol]

91. release of 3-hydroxy S-ibuprofen-glucuronide into hepatic vein
   3-hydroxy S-ibuprofen-glucuronide [cytosol] <-> 3-hydroxy S-ibuprofen-glucuronide [extracellular]
   Evidence: PMID 9515184

92. 3HIBUP_Sitr
   3-hydroxy S-ibuprofen [endoplasmic reticulum] <-> 3-hydroxy S-ibuprofen [cytosol]

93. release of S-3-hydroxy-ibuprofen into hepatic vein
   3-hydroxy S-ibuprofen [cytosol] <-> 3-hydroxy S-ibuprofen [extracellular]
   Evidence: PMID 9515184

94. oxidation of S-3-hydroxy ibuprofen to S-carboxy ibuprofen, EC 1.14.13.-
   O2 + 3-hydroxy S-ibuprofen -> H+ + H2O + S-carboxy ibuprofen  (cytosol)
   Genes: Cyp2c29 or Cyp2c38 or Cyp2c39 or Cyp2c65 or Cyp2c66
   Evidence: PMID 9515184, 12296989, 9296349

95. release of S-carboxy ibuprofen into hepatic vein
   S-carboxy ibuprofen [cytosol] <-> S-carboxy ibuprofen [extracellular]
   Evidence: PMID 9515184

96. CARIBUP_Sitr
   S-carboxy ibuprofen [cytosol] <-> S-carboxy ibuprofen [endoplasmic reticulum]

97. glucuronidation of S-carboxy ibuprofen, EC 2.4.1.17
   UDP-glucuronate + S-carboxy ibuprofen -> UDP + S-carboxy ibuprofen glucuronide  (endoplasmic reticulum)
   Genes: Ugt2b1 or Ugt1a9 or Ugt1a2
   Evidence: PMID 9515184

98. CARIBUPGLU_Sitr
   S-carboxy ibuprofen glucuronide [cytosol] <-> S-carboxy ibuprofen glucuronide [endoplasmic reticulum]

99. thioesterification of ibuprofen_R in hepatocytes, EC 6.2.1.3
   ATP + CoA + ibuprofen-R -> AMP + PPi + ibuprofen-CoA-R form  (cytosol)
   Genes: Acsl1
   Evidence: PMID 10725307, 1859831, 8381432, 18988084

100. chiral conversion of R to S form of iburpofen in hepatocytes, EC 5.1.99.4
   ibuprofen-CoA-R form <-> ibuprofen-CoA-S form  (cytosol)
   Genes: Amacr
   Evidence: PMID 8381432, 19949916

101. hydrolysis of ibuprofen-CoA in hepatocytes, EC 3.1.2.2, 3.1.2.27, 3.1.2.-
   H2O + ibuprofen-CoA-S form -> CoA + H+ + ibuprofen-S  (cytosol)
   Genes: Acot8 or Acot2 or Acot11 or Acot4
   Evidence: PMID 9299485

102. taurine conjugation of S-ibuprofen
   taurine + ibuprofen-CoA-S form -> CoA + H+ + taurine conjugate of S-ibuprofen  (cytosol)

103. release of taurine conjugate of S-ibuprofen into hepatic vein
   taurine conjugate of S-ibuprofen [cytosol] <-> taurine conjugate of S-ibuprofen [extracellular]
   Evidence: PMID 9515184

104. passive diffusion of ibuprofen_R
   ibuprofen-R [extracellular] <-> ibuprofen-R [cytosol]
   Evidence: PMID 20726987

105. IBUP_Ritr
   ibuprofen-R [cytosol] <-> ibuprofen-R [endoplasmic reticulum]

106. oxidation of R-ibuprofen to 2-hydroxy-ibuprofen in heaptocytes, EC 1.14.13.-, 1.14.14.1
   H+ + NADPH + O2 + ibuprofen-R -> H2O + NADP+ + 2-hydroxy-R-ibuprofen  (endoplasmic reticulum)
   Genes: Cyp2c29 or Cyp2c38 or Cyp2c39 or Cyp2c65 or Cyp2c66 or Cyp3a13
   Evidence: PMID 9296349, 18787056

107. 2HIBUP_Ritr
   2-hydroxy-R-ibuprofen [endoplasmic reticulum] <-> 2-hydroxy-R-ibuprofen [cytosol]

108. release of R-2-hydroxy-ibuprofen into hepatic vein
   2-hydroxy-R-ibuprofen [cytosol] <-> 2-hydroxy-R-ibuprofen [extracellular]
   Evidence: PMID 9515184

109. oxidation of R-ibuprofen to 3-hydroxy-ibuprofen in heaptocytes, EC 1.14.13.-, 1.14.14.1
   H+ + NADPH + O2 + ibuprofen-R -> H2O + NADP+ + 3-hydroxy R-ibuprofen  (endoplasmic reticulum)
   Genes: Cyp2c29 or Cyp2c38 or Cyp2c39 or Cyp2c65 or Cyp2c66 or Cyp3a13
   Evidence: PMID 9296349, 18787056

110. 3HIBUP_Ritr
   3-hydroxy R-ibuprofen [endoplasmic reticulum] <-> 3-hydroxy R-ibuprofen [cytosol]

111. release of R-3-hydroxy-ibuprofen into hepatic vein
   3-hydroxy R-ibuprofen [cytosol] <-> 3-hydroxy R-ibuprofen [extracellular]
   Evidence: PMID 9515184

112. oxidation of R-3-hydroxy ibuprofen to R-carboxy ibuprofen, EC 1.14.13.-
   O2 + 3-hydroxy R-ibuprofen -> H+ + H2O + R-carboxy ibuprofen  (cytosol)
   Genes: Cyp2c29 or Cyp2c38 or Cyp2c39 or Cyp2c65 or Cyp2c66
   Evidence: PMID 9515184, 12296989, 9296349

113. release of R-carboxy ibuprofen into hepatic vein
   R-carboxy ibuprofen [cytosol] <-> R-carboxy ibuprofen [extracellular]
   Evidence: PMID 9515184

114. uptake of Losartan-E3174 into hepatocytes via diffusion
   Losartan-E3174/ losartan-M6 [extracellular] <-> Losartan-E3174/ losartan-M6 [cytosol]
   Evidence: PMID 16029066

115. uptake of Losartan-E3174 into hepatocytes
   chloride [cytosol] + Losartan-E3174/ losartan-M6 [extracellular] <-> chloride [extracellular] + Losartan-E3174/ losartan-M6 [cytosol]
   Evidence: PMID 12024214

116. uptake of Losartan-N2-glucuronide / Losartan-M7 into hepatocytes
   chloride [cytosol] + Losartan-N2-glucuronide / Losartan-M7 [extracellular] <-> chloride [extracellular] + Losartan-N2-glucuronide / Losartan-M7 [cytosol]
   Evidence: PMID 12024214

117. uptake of losartan via antiport into enterocytes
   chloride [cytosol] + Losartan [extracellular] <-> chloride [extracellular] + Losartan [cytosol]
   Evidence: PMID 12024214

118. efflux of Torasemide-M1 into hepatic vein
   chloride [extracellular] + Torasemide-M1 [cytosol] <-> chloride [cytosol] + Torasemide-M1 [extracellular]
   Evidence: PMID 9474471
   Note: https://link.springer.com/chapter/10.1007/978-1-4419-0840-7_2

119. efflux of Torasemide-M3 into hepatic vein
   chloride [extracellular] + Torasemide-M3 [cytosol] <-> chloride [cytosol] + Torasemide-M3 [extracellular]
   Evidence: PMID 9474471
   Note: https://link.springer.com/chapter/10.1007/978-1-4419-0840-7_2

120. efflux of Torasemide-M5 into hepatic vein
   chloride [extracellular] + Torasemide-M5 [cytosol] <-> chloride [cytosol] + Torasemide-M5 [extracellular]
   Evidence: PMID 9474471
   Note: https://link.springer.com/chapter/10.1007/978-1-4419-0840-7_2

121. efflux of Torasemide into hepatic vein
   chloride [extracellular] + Torasemide [cytosol] <-> chloride [cytosol] + Torasemide [extracellular]
   Evidence: PMID 9474471
   Note: https://link.springer.com/chapter/10.1007/978-1-4419-0840-7_2

122. uptake of torasemide into enterocytes via antiport
   HCO3- [cytosol] + Torasemide [extracellular] <-> HCO3- [extracellular] + Torasemide [cytosol]
   Note: https://link.springer.com/chapter/10.1007/978-1-4419-0840-7_2

123. uptake of 2-hydroxy-atorvastatin-acid into hepatocytes
   HCO3- [cytosol] + 2-hydroxy-atorvastatin-acid / ortho-hydroxy-atorvastatin acid [extracellular] <-> HCO3- [extracellular] + 2-hydroxy-atorvastatin-acid / ortho-hydroxy-atorvastatin acid [cytosol]
   Genes: Slco1b2 or Slco2b1
   Note: https://link.springer.com/chapter/10.1007/978-1-4419-0840-7_2

124. uptake of 2-hydroxy-atorvastatin-lactone into hepatocytes
   HCO3- [cytosol] + 2-hydroxy-atorvastatin-lactone / ortho-hydroxy-atorvastatin lactone [extracellular] <-> HCO3- [extracellular] + 2-hydroxy-atorvastatin-lactone / ortho-hydroxy-atorvastatin lactone [cytosol]
   Genes: Slco1b2 or Slco2b1
   Note: https://link.springer.com/chapter/10.1007/978-1-4419-0840-7_2

125. uptake of 3-alpha-5-beta-dihydroxy pravastatin by hepatocytes
   HCO3- [cytosol] + 3'-alpha,5'beta-dihydroxy-pravastatin / 3'-alpha5'beta6'beta-trihydroxy pravastatin [extracellular] <-> HCO3- [extracellular] + 3'-alpha,5'beta-dihydroxy-pravastatin / 3'-alpha5'beta6'beta-trihydroxy pravastatin [cytosol]
   Genes: Slco1b2 or Slco2b1
   Evidence: PMID 17177112

126. uptake of 3-hydroxy pravastatin by hepatocytes
   HCO3- [cytosol] + 3'-S-hydroxy-pravastatin [extracellular] <-> HCO3- [extracellular] + 3'-S-hydroxy-pravastatin [cytosol]
   Genes: Slco1b2 or Slco2b1
   Evidence: PMID 17177112

127. uptake of 3-alpha-iso-pravastatin by hepatocytes
   HCO3- [cytosol] + 3-alpha-iso-pravastatin [extracellular] <-> HCO3- [extracellular] + 3-alpha-iso-pravastatin [cytosol]
   Genes: Slco1b2 or Slco2b1
   Evidence: PMID 17177112

128. uptake of 4-hydroxy-atorvastatin-acid into hepatocytes
   HCO3- [cytosol] + 4-hydroxy-atorvastatin-acid / para-hydroxy-atorvastatin acid [extracellular] <-> HCO3- [extracellular] + 4-hydroxy-atorvastatin-acid / para-hydroxy-atorvastatin acid [cytosol]
   Genes: Slco1b2 or Slco2b1
   Note: https://link.springer.com/chapter/10.1007/978-1-4419-0840-7_2

129. uptake of 4-hydroxy-atorvastatin-lactone into hepatocytes
   HCO3- [cytosol] + 4-hydroxy-atorvastatin-lactone / para-hydroxy-atorvastatin lactone [extracellular] <-> HCO3- [extracellular] + 4-hydroxy-atorvastatin-lactone / para-hydroxy-atorvastatin lactone [cytosol]
   Genes: Slco1b2 or Slco2b1
   Note: https://link.springer.com/chapter/10.1007/978-1-4419-0840-7_2

130. uptake of 6-epi-pravastatin by hepatocytes
   HCO3- [cytosol] + 6-epipravastatin [extracellular] <-> HCO3- [extracellular] + 6-epipravastatin [cytosol]
   Genes: Slco1b2 or Slco2b1
   Evidence: PMID 17177112

131. uptake of atorvastatin by enterocytes
   HCO3- [cytosol] + atorvastatin-acid [extracellular] <-> HCO3- [extracellular] + atorvastatin-acid [cytosol]
   Genes: Slco2b1
   Note: https://link.springer.com/chapter/10.1007/978-1-4419-0840-7_2

132. uptake of atorvastatin-lactone into hepatocytes
   HCO3- [cytosol] + atorvastatin-lactone [extracellular] <-> HCO3- [extracellular] + atorvastatin-lactone [cytosol]
   Genes: Slco1b2 or Slco2b1
   Note: https://link.springer.com/chapter/10.1007/978-1-4419-0840-7_2

133. cerivastatin uptake by hepatocytes
   HCO3- [cytosol] + cerivastatin [extracellular] <-> HCO3- [extracellular] + cerivastatin [cytosol]
   Genes: Slco1b2
   Note: https://link.springer.com/chapter/10.1007/978-1-4419-0840-7_2

134. uptake of fluvastatin by enterocytes
   HCO3- [cytosol] + fluvastatin [extracellular] <-> HCO3- [extracellular] + fluvastatin [cytosol]
   Genes: Slco2b1
   Note: https://link.springer.com/chapter/10.1007/978-1-4419-0840-7_2

135. uptake of pitavastatin by enterocytes
   HCO3- [cytosol] + pitavastatin [extracellular] <-> HCO3- [extracellular] + pitavastatin [cytosol]
   Genes: Slco1a1 or Slco1a4 or Slco1a5 or Slco2b1
   Note: https://link.springer.com/chapter/10.1007/978-1-4419-0840-7_2

136. uptake of pravastatin by enterocytes
   HCO3- [cytosol] + pravastatin [extracellular] <-> HCO3- [extracellular] + pravastatin [cytosol]
   Genes: Slco2b1
   Evidence: PMID 12724351
   Note: https://link.springer.com/chapter/10.1007/978-1-4419-0840-7_2

137. uptake of rosuvastatin by enterocytes
   HCO3- [cytosol] + rosuvastatin [extracellular] <-> HCO3- [extracellular] + rosuvastatin [cytosol]
   Genes: Slco1a1 or Slco1a4 or Slco1a5 or Slco2b1
   Note: https://link.springer.com/chapter/10.1007/978-1-4419-0840-7_2

138. uptake of simvastatin by hepatocytes
   HCO3- [cytosol] + simvastatin lactone form [extracellular] <-> HCO3- [extracellular] + simvastatin lactone form [cytosol]
   Genes: Slco1b2
   Evidence: PMID 21245207, 19785645, 21942630
   Note: https://link.springer.com/chapter/10.1007/978-1-4419-0840-7_2

139. efflux of simvastatin by P-gp from the enterocytes into lumen, EC 7.6.2.2
   ATP [cytosol] + H2O [cytosol] + simvastatin lactone form [cytosol] -> ADP [cytosol] + H+ [cytosol] + Pi [cytosol] + simvastatin lactone form [extracellular]
   Genes: Abcb1a
   Evidence: PMID 15616150

140. uptake of simvastatin by enterocytes
   simvastatin lactone form [extracellular] <-> simvastatin lactone form [cytosol]
   Evidence: PMID 16714062

141. conversion of simvastatin pro-drug to active form, EC 3.1.1.2
   H2O + simvastatin lactone form -> H+ + simvastatin dihydroxy acid form  (cytosol)
   Genes: Pon3
   Evidence: PMID 1976071, 9321523, 1971563, 11950779